# RNA polymerase - Paenibacillus larvae
KEGG pathway plv03020
Organism: Paenibacillus larvae (Prokaryotes > Bacteria > Bacilli > Paenibacillus)
The steps and any description are KEGG's general ones. This genome's genes are matched to them by orthology.
Class: Genetic Information Processing > Transcription

Genes
- rpoB (ERIC2_c38580): DNA-directed RNA polymerase subunit beta [K03043; EC 2.7.7.6]
- rpoC (ERIC2_c38570): DNA-directed RNA polymerase subunit beta' [K03046; EC 2.7.7.6]
- rpoA (ERIC2_c38230): DNA-directed RNA polymerase subunit alpha [K03040; EC 2.7.7.6]
- ERIC2_c22751: hypothetical protein [K03060; EC 2.7.7.6]
- rpoE (ERIC2_c39020): putative DNA-directed RNA polymerase subunit delta [K03048]
